Organism: Spirosoma foliorum. Proteins placed by automatic annotation (unreviewed entries).

Sub-pathway: D-glyceraldehyde 3-phosphate and glycerone phosphate from D-glucose
Step 2 of 4: glucose-6-phosphate isomerase (EC 5.3.1.9). Genes: pgi (H3H32_01860, A0A7G5GXY5)
  alpha-D-glucose 6-phosphate = beta-D-fructose 6-phosphate [RHEA:11816]
Step 3 of 4: 6-phosphofructokinase (EC 2.7.1.11). Genes: pfkA (H3H32_22265, A0A7G5GPB3)
  beta-D-fructose 6-phosphate + ATP = beta-D-fructose 1,6-bisphosphate + ADP + H(+) [RHEA:16109]
Step 4 of 4: fructose-bisphosphate aldolase (EC 4.1.2.13). Genes: fbaA (H3H32_24705, A0A7G5GQL0)
  beta-D-fructose 1,6-bisphosphate = D-glyceraldehyde 3-phosphate + dihydroxyacetone phosphate [RHEA:14729]

Sub-pathway: D-glyceraldehyde 3-phosphate from glycerone phosphate
Step 1 of 1: triose-phosphate isomerase (EC 5.3.1.1). Genes: tpiA (H3H32_30560, A0A7G5GTM8)
  D-glyceraldehyde 3-phosphate = dihydroxyacetone phosphate [RHEA:18585]

Sub-pathway: pyruvate from D-glyceraldehyde 3-phosphate
Step 2 of 5: phosphoglycerate kinase (EC 2.7.2.3). Genes: pgk (H3H32_02435, A0A7G5GY95)
  (2R)-3-phosphoglycerate + ATP = (2R)-3-phospho-glyceroyl phosphate + ADP [RHEA:14801]
Step 3 of 5: phosphoglycerate mutase (2,3-diphosphoglycerate-dependent) (EC 5.4.2.11); phosphoglycerate mutase (2,3-diphosphoglycerate-independent) (EC 5.4.2.12). Genes: gpmI (H3H32_28975, A0A7G5GSU3), gpmA (H3H32_03130, A0A7G5GYM4)
  (2R)-2-phosphoglycerate = (2R)-3-phosphoglycerate [RHEA:15901]
Step 4 of 5: phosphopyruvate hydratase (EC 4.2.1.11). Genes: eno (H3H32_28990, A0A7G5GSU6)
  (2R)-2-phosphoglycerate = phosphoenolpyruvate + H2O [RHEA:10164]
Step 5 of 5: pyruvate kinase (EC 2.7.1.40). Genes: pyk (H3H32_26230, A0A7G5GRD8)
  pyruvate + ATP = phosphoenolpyruvate + ADP + H(+) [RHEA:18157]

Pathway: glycolysis (carbohydrate degradation) in Spirosoma foliorum.
